2315333.3 (emmamglass/ProbioticsAndWomensHealth): Glycerophospholipid metabolism
Organism: Helicobacter labetoulli
17 reactions and 14 genes.
The model file names no subsystems; reactions are grouped by the subsystem or pathway that their identifiers have in BiGG, VMH, KEGG or MetaCyc, so a group may be only a fragment of its pathway.
Identifiers like hcp:HCN_0942 are KEGG genes, often of other species, which seem to stand in for this genome's matching genes.

1. Phsophatidyl-L-serine carboxy-lyase (rxn06090_c), EC 4.1.1.65
   ps_BS + H+ <-> CO2 + Phosphatidylethanolamine  (cytosol)
   Genes: hcp:HCN_0942 or hcb:HCBAA847_0360 or lbl:LBL_1850

2. S-Adenosyl-L-methionine:phosphatidylethanolamine N-methyltransferase (rxn06091_c), EC 2.1.1.17
   S-Adenosyl-L-methionine + Phosphatidylethanolamine <-> Phosphatidyl-N-methylethanolamine + S-Adenosyl-homocysteine + H+  (cytosol)
   Genes: boo:E2K80_11675 or vcc:FAZ90_03380

3. S-Adenosyl-L-Methionine:Phosphatidyl-N-Dimethylethanolamine N-Methyltransferase (rxn32753_c), EC 2.1.1.71
   Phosphatidyl-N-dimethylethanolamine + S-Adenosyl-L-methionine <-> Lecithin + S-Adenosyl-homocysteine + H+  (cytosol)
   Genes: boo:E2K80_11675 or vcc:FAZ90_03380

4. Phosphatidyl-N-Methylethanolamine N-Methyltransferase (rxn33063_c), EC 2.1.1.71
   S-Adenosyl-L-methionine + Phosphatidyl-N-methylethanolamine <-> S-Adenosyl-homocysteine + H+ + Phosphatidyl-N-dimethylethanolamine  (cytosol)
   Genes: boo:E2K80_11675 or vcc:FAZ90_03380

5. Phosphatidylcholine phosphatidohydrolase (rxn05963_c), EC 3.1.4.4
   H2O + Lecithin <-> Choline + H+ + 1,2-diacyl-sn-glycerol 3-phosphate  (cytosol)
   Genes: fsi:Flexsi_0525 or hte:Hydth_1805

6. Phosphatidylethanolamine phosphatidohydrolase (rxn06086_c), EC 3.1.4.4
   H2O + Phosphatidylethanolamine <-> 1,2-diacyl-sn-glycerol 3-phosphate + H+ + Aminoethanol  (cytosol)
   Genes: fsi:Flexsi_0525 or hte:Hydth_1805

7. CTP:phosphatidate cytidyltransferase (rxn06043_c), EC 2.7.7.41
   CTP + 1,2-diacyl-sn-glycerol 3-phosphate <-> CDP-diacylglycerol + PPi  (cytosol)
   Genes: hcp:HCN_1614

8. CDPdiacylglycerol:sn-glycerol-3-phosphate 3-phosphatidyltransferase (rxn06045_c), EC 2.7.8.5
   Glycerol-3-phosphate + CDP-diacylglycerol <-> CMP + H+ + Phosphatidylglycerophosphate  (cytosol)
   Genes: hcp:HCN_1095

9. Phosphatidylglycerophosphate phosphohydrolase (rxn06080_c), EC 3.1.3.27
   Phosphatidylglycerophosphate + H2O <-> Phosphate + Phosphatidylglycerol  (cytosol)
   Genes: hcb:HCBAA847_1798

10. cardiolipin synthase (rxn07267_c), EC 2.7.8.-
   2 Phosphatidylglycerol <-> Glycerol + Cardiolipin  (cytosol)
   Genes: elt:FGE20_02105

11. Phosphatidylcholine 2-acylhydrolase (rxn15169_c), EC 3.1.1.4
   H2O + Lecithin <-> 2-Lysolecithin + Fatty acid + H+  (cytosol)
   Genes: hcp:HCN_1709 or hbl:XJ32_07440

12. Phosphatidylcholine 1-acylhydrolase (rxn15170_c), EC 3.1.1.32
   H2O + Lecithin <-> 3-Lysolecithin + H+ + Fatty acid  (cytosol)
   Genes: hcp:HCN_1709 or hbl:XJ32_07440

13. Phosphatidylethanolamine 2-acylhydrolase (rxn06088_c), EC 3.1.1.4
   H2O + Phosphatidylethanolamine <-> L-2-Lysophosphatidylethanolamine + Carboxylic acid + H+  (cytosol)
   Genes: hcp:HCN_1709 or hbl:XJ32_07440

14. Phosphatidylserine 1-acylhydrolase (rxn06562_c), EC 3.1.1.32
   H2O + ps_BS <-> 2-Acyl-sn-glycero-3-phosphoserine + Carboxylic acid + H+  (cytosol)
   Genes: hcp:HCN_1709 or hbl:XJ32_07440

15. Phosphatidylethanolamine 1-acylhydrolase (rxn06089_c), EC 3.1.1.32
   H2O + Phosphatidylethanolamine <-> L-1-Lysophosphatidylethanolamine + Carboxylic acid + H+  (cytosol)
   Genes: hcp:HCN_1709 or hbl:XJ32_07440

16. 1.1.1.8-RXN (rxn37873_c), EC 1.1.1.94
   Glycerol-3-phosphate + NAD <-> NADH + H+ + Glycerone-phosphate  (cytosol)
   Genes: hcp:HCN_1683

17. Glycerol-3-Phosphate Dehydrogenase (Nad(P)+)-(Nadp) (rxn31786_c), EC 1.1.1.94
   NADP + Glycerol-3-phosphate <-> NADPH + H+ + Glycerone-phosphate  (cytosol)
   Genes: hcp:HCN_1683